L-tryptophan biosynthesis in Desulfobaculum xiamenense

Class: Amino-acid biosynthesis. Proteins placed by automatic annotation (unreviewed entries).

Sub-pathway: L-tryptophan from chorismate
Step 2 of 5: anthranilate phosphoribosyltransferase (EC 2.4.2.18). Genes: trpD (GGQ74_001938, A0A846QS54)
  N-(5-phospho-beta-D-ribosyl)anthranilate + diphosphate = 5-phospho-alpha-D-ribose 1-diphosphate + anthranilate [RHEA:11768]
Step 3 of 5: phosphoribosylanthranilate isomerase (EC 5.3.1.24). Genes: trpF (GGQ74_001940, A0A846QM57), trpF (GGQ74_002472, A0A846QVZ1)
  N-(5-phospho-beta-D-ribosyl)anthranilate = 1-(2-carboxyphenylamino)-1-deoxy-D-ribulose 5-phosphate [RHEA:21540]
Step 4 of 5: indole-3-glycerol-phosphate synthase (EC 4.1.1.48). Genes: GGQ74_001939 (A0A846QHF5)
  1-(2-carboxyphenylamino)-1-deoxy-D-ribulose 5-phosphate + H(+) = (1S,2R)-1-C-(indol-3-yl)glycerol 3-phosphate + CO2 + H2O [RHEA:23476]
Step 5 of 5: tryptophan synthase (EC 4.2.1.20). Genes: trpB (GGQ74_001941, A0A846QJ59), trpB (GGQ74_001906, A0A846QPI9), trpA (GGQ74_001942, A0A846QUE9)
  (1S,2R)-1-C-(indol-3-yl)glycerol 3-phosphate + L-serine = D-glyceraldehyde 3-phosphate + L-tryptophan + H2O [RHEA:10532]
